Pathway: Novobiocin biosynthesis - Sphaerobacter thermophilus
KEGG pathway sti00401
Organism: Sphaerobacter thermophilus (Prokaryotes > Bacteria > Thermomicrobiota > Sphaerobacter)
Genes are placed on KEGG's reference pathway by orthology. The organism may not use every step.
Class: Metabolism > Biosynthesis of other secondary metabolites

[Reactions]
* L-Tyrosine <=> 3-(4-Hydroxyphenyl)pyruvate. L-Tyrosine + 2-Oxoglutarate <=> 3-(4-Hydroxyphenyl)pyruvate + L-Glutamate (R00734, EC 2.6.1.1, 2.6.1.9). Catalysed by aspartate aminotransferase: Sthe_0843, Sthe_2604; histidinol-phosphate aminotransferase: Sthe_0434; aspartate aminotransferase: Sthe_3070.
* Prephenate => 3-(4-Hydroxyphenyl)pyruvate. Prephenate + NAD+ <=> 3-(4-Hydroxyphenyl)pyruvate + CO2 + NADH + H+ (R01728, EC 1.3.1.12). Catalysed by prephenate dehydrogenase: Sthe_0803.
